Organism: Bos taurus

Inferred computationally, by protein orthology, from the curated human pathway; names of forms and residue numbers follow that pathway's proteins.

Steps (the source gives no order):

(1) TWIST1 recruits SETD8 to CDH1 gene promoter
Equation: SETD8 (KMT5A) + TWIST1:CDH1 gene → SET8:TWIST1:CDH1 gene
Takes place in: nucleoplasm
Where:
  TWIST1:CDH1 gene = complex of Ghost homologue of CDH1 gene, TWIST1
  SET8:TWIST1:CDH1 gene = complex of SETD8 (KMT5A), TWIST1:CDH1 gene
Evidence (PubMed): 21983900

(2) ZEB1 recruits MPHOSPH8 (MPP8) to CDH1 gene promoter
Equation: SIRT1 + ZEB1:CDH1 gene + MPHOSPH8 → SIRT1:MPHOSPH8:ZEB1:CDH1 gene
Takes place in: nucleoplasm
Where:
  ZEB1:CDH1 gene = complex of ZEB1, Ghost homologue of CDH1 gene
  SIRT1:MPHOSPH8:ZEB1:CDH1 gene = complex of SIRT1, ZEB1:CDH1 gene, MPHOSPH8
Evidence (PubMed): 20871592, 25870236

(3) DNTTIP1 recruits KDM1A to CDH1 gene promoter
Equation: DNTTIP1:CDH1 gene + KDM1A → KDM1A:DNTTIP1:CDH1 gene
Takes place in: nucleoplasm
Activated by: ZMYM2
Where:
  DNTTIP1:CDH1 gene = complex of DNTTIP1, Ghost homologue of CDH1 gene
  KDM1A:DNTTIP1:CDH1 gene = complex of DNTTIP1:CDH1 gene, KDM1A
Evidence (PubMed): 18806873, 35008676

(4) PRC2 (EZH2) core complex methylates nucleosomes at CDH1 gene promoter
Equation: PRC2 (EZH2) Core:Nucleosome:CDH1 gene + 6 SAM → 6 SAH + PRC2 (EZH2) Core:H3K27me3-Nucleosome:CDH1 gene
Takes place in: nucleoplasm
Catalyst: PRC2 (EZH2) Core:Nucleosome:CDH1 gene, histone H3K27 methyltransferase activity (active unit: EZH2, PRC2 (EZH2) Core) (EC 2.1.1.356)
Where:
  PRC2 (EZH2) Core:Nucleosome:CDH1 gene = complex of Ghost homologue of CDH1 gene, Nucleosome, PRC2 (EZH2) Core
  Nucleosome = complex of 2 H4_BOVIN (H4C3), 2 Histone H3, 2 Histone H2B, 2 Histone H2A
  Histone H3 = any of HIST3H3 (LOC107131750), HIST2H3A (LOC115945173), H3-3B (H3-3A)
  Histone H2B = any of A0A452DJK3, HIST3H2BB homologue H2BC26, H2B1_BOVIN, Homologues of HIST1H2BL, HIST1H2BN homologue H2AC12, HIST1H2BB, HIST1H2BH homologue F2Z4E8, HIST1H2BO homologue G3MXG1, HIST2H2BE homologue E1BHL3, A0A3Q1MEU7
  Homologues of HIST1H2BL = any of HIST1H2BL homologue E1B7N8, HIST1H2BL homologue E1B896, HIST1H2BL homologue E1B975, HIST1H2BL homologue E1BAA6, HIST1H2BL homologue E1BDE9, HIST1H2BL homologue E1BL10, HIST1H2BL homologue E1BL49, HIST1H2BL homologue E1BM22, HIST1H2BL homologue E1BPK0, HIST1H2BL homologue F1MJU1, HIST1H2BL homologue F1N6G1, HIST1H2BL homologue G3MWH4, HIST1H2BL homologue G3MXG7, HIST1H2BL homologue G3MXL0, HIST1H2BL homologue G3MXT2, HIST1H2BL homologue G3MYB1, HIST1H2BL homologue G3MZR4, HIST1H2BL homologue G3N011, HIST1H2BL homologue G3N080, HIST1H2BL homologue G3N0F3, HIST1H2BL homologue G3N0L9, HIST1H2BL homologue G3N1G0, HIST1H2BL homologue G3N1R5, HIST1H2BL homologue G3N3L9, HIST1H2BL homologue G5E6I9, HIST1H2BL homologue G5E6T5, H2B1_BOVIN, H2B
  Histone H2A = any of LOC528006, HIST1H2AB homologue F2Z4G5, HIST1H2AJ homologue H2AC12, A0A3Q1N7K2, H2AC6, HIST2H2AA3 homologue H2AC21, HIST2H2AC homologue F1MRN2, H2AFJ (H2AJ), H2AZ2
  PRC2 (EZH2) Core = complex of EZH2, RBBP4,7, EED, SUZ12
  RBBP4,7 = any of RBBP4, RBBP7
  SAM = S-adenosyl-L-methionine zwitterion
  SAH = S-adenosyl-L-homocysteine zwitterion
  PRC2 (EZH2) Core:H3K27me3-Nucleosome:CDH1 gene = complex of Nucleosome with H3K27me3, Ghost homologue of CDH1 gene, PRC2 (EZH2) Core
  Nucleosome with H3K27me3 = complex of 2 H4_BOVIN (H4C3), 2 Histone H2B, 2 Histone H2A, 2 Histone H3 (H3K27me3)
  Histone H3 (H3K27me3) = any of Me3K28-HIST2H3A (LOC115945173), Me3K-28-H3F3A (H3-3A), Me3K28-HIST1H3A (LOC107131750)
  Me3K28-HIST2H3A (LOC115945173): with N6,N6,N6-trimethyl-L-lysine at 28
  Me3K-28-H3F3A (H3-3A): with N6,N6,N6-trimethyl-L-lysine at 28
  Me3K28-HIST1H3A (LOC107131750): with N6,N6,N6-trimethyl-L-lysine at 28
Evidence (PubMed): 25264103, 25617436, 18377425

(5) ZEB1 recruits TLE1 and HDAC1/2 to CDH1 gene promoter
Equation: TLE1 tetramer + HDAC1,(HDAC2) dimers + ZEB1:CDH1 gene → HDAC1,(HDAC2):TLE1:ZEB1:CDH1 gene
Takes place in: nucleoplasm
Where:
  TLE1 tetramer = complex of 4 TLE1
  HDAC1,(HDAC2) dimers = any of HDAC1 homodimer, HDAC1:HDAC2, HDAC2 homodimer
  HDAC1 homodimer = complex of 2 HDAC1
  HDAC1:HDAC2 = complex of HDAC1, HDAC2
  HDAC2 homodimer = complex of 2 HDAC2
  HDAC1,(HDAC2):TLE1:ZEB1:CDH1 gene = complex of TLE1 tetramer, HDAC1,(HDAC2) dimers, ZEB1:CDH1 gene
Evidence (PubMed): 25446087, 27655370, 29069783

(6) ZEB1 recruits SMARCA4 to CDH1 gene promoter
Equation: SMARCA4 + ZEB1:CDH1 gene → SMARCA4:ZEB1:CDH1 gene
Takes place in: nucleoplasm
Where:
  SMARCA4:ZEB1:CDH1 gene = complex of SMARCA4, ZEB1:CDH1 gene
Evidence (PubMed): 20418909, 35138000

(7) CTBP1,CTBP2 binds ZEB1
Equation: ZEB1 + CTBP1,CTBP2 dimers → CTBP1,CTBP2:ZEB1
Takes place in: nucleoplasm
Where:
  CTBP1,CTBP2 dimers = any of CTBP1 homodimer, CTBP2 homodimer, CTBP1:CTBP2 heterodimer
  CTBP1 homodimer = complex of 2 CTBP1
  CTBP2 homodimer = complex of 2 CTBP2
  CTBP1:CTBP2 heterodimer = complex of CTBP1, CTBP2
  CTBP1,CTBP2:ZEB1 = complex of ZEB1, CTBP1,CTBP2 dimers
Evidence (PubMed): 12700765, 10359772, 15542832, 25728771, 39318101

(8) ZEB1 recruits SETD8 to CDH1 gene promoter
Equation: SETD8 (KMT5A) + ZEB1:CDH1 gene → SETD8:ZEB1:CDH1 gene
Takes place in: nucleoplasm
Where:
  SETD8:ZEB1:CDH1 gene = complex of SETD8 (KMT5A), ZEB1:CDH1 gene
Evidence (PubMed): 26717907

Members (67): A0A3Q1MEU7, A0A3Q1N7K2, A0A452DJK3, CTBP1, CTBP2, DNTTIP1, E1B7N8, E1B896, E1B975, E1BAA6, E1BDE9, E1BHL3, E1BL10, E1BL49, E1BM22, E1BPK0, EED, EZH2, F1MJU1, F1MRN2, F1N6G1, F2Z4E8, F2Z4G5, G3MWH4, G3MXG1, G3MXG7, G3MXL0, G3MXT2, G3MYB1, G3MZR4, G3N011, G3N080, G3N0F3, G3N0L9, G3N1G0, G3N1R5, G3N3L9, G5E6I9, G5E6T5, H2AC12, H2AC20, H2AC21, H2AC6, H2AJ, H2AZ2, H2B, H2BC13, H2BC26, H3-3A, H4C3, HDAC1, HDAC2, KDM1A, KMT5A, LOC107131750, LOC115945173, LOC528006, MPHOSPH8, RBBP4, RBBP7, SIRT1, SMARCA4, SUZ12, TLE1, TWIST1, ZEB1, ZMYM2

Pathway: Negative Regulation of CDH1 Gene Transcription
Reactome R-BTA-9764725

Parent pathway: Regulation of CDH1 Gene Transcription

Evidence (PubMed): 33608512, 22562246, 25264103, 28785086, 12665527, 20871592, 21706058, 23555842, 17130829, 28135249, 20501852, 32892698, 14673164, 26842802, 18519590, 16943193, 23518002, 23054398, 29729076, 26837418, 23945386, 26905733, 24570268, 21908891, 25726523, 26688070, 23453623, 24297167, 10655587, 18794357, 10655586, 22974583, 36636625, 18524818, 21315774, 22130667, 30608899, 15467754, 21081648, 18829543, 23386606, 30898548, 24293287, 25251281, 23466526, 11912130, 35008676, 25670862, 16707460, 21983900, 18062917, 26549030, 22147512, 22205962, 35292107, 34242623, 26349968, 25313085, 25617436, 17671186, 23873099, 34462424, 18321996, 19597490, 17525203, 17546044, 29069783, 21285253, 24280726, 17563753, 26212009, 21681822, 26717907, 23298185, 25870236